# Peroxisome - Rhizobium binxianense
KEGG pathway rbin04146
Organism: Rhizobium binxianense (Prokaryotes > Bacteria > Alphaproteobacteria > Rhizobium)
Derived from the reference map by orthology, which does not show that the pathway is active here.
Class: Cellular Processes > Transport and catabolism

Peroxisomes are essential organelles that play a key role in redox signalling and lipid homeostasis. They contribute to many crucial metabolic processes such as fatty acid oxidation, biosynthesis of ether lipids and free radical detoxification. The biogenesis of peroxisomes starts with the early peroxins PEX3, PEX16 and PEX19 and proceeds via several steps. The import of membrane proteins into peroxisomes needs PEX19 for recognition, targeting and insertion via docking at PEX3. Matrix proteins in the cytosol are recognized by peroxisomal targeting signals (PTS) and transported to the docking complex at the peroxisomal membrane. Peroxisomes' deficiencies lead to severe and often fatal inherited peroxisomal disorders (PD). PDs are usually classified in two groups. The first group is disorders of peroxisome biogenesis which include Zellweger syndrome, and the second group is single peroxisomal enzyme deficiencies.

Genes:
* PO860_00680: long-chain fatty acid--CoA ligase [K01897; EC 6.2.1.3]
* nudC (PO860_20955): (GenBank) NAD(+) diphosphatase [K03426; EC 3.6.1.22]
* PO860_10050: NADP-dependent isocitrate dehydrogenase [K00031; EC 1.1.1.42]
* PO860_07365: catalase [K03781; EC 1.11.1.6]
* PO860_05245: superoxide dismutase family protein [K04565; EC 1.15.1.1]
* PO860_04160: superoxide dismutase [K04564; EC 1.15.1.1]
